One subsystem of EMBL GEMs Lentibacter algarum DSM 24677, a genome-scale metabolic model of Lentibacter algarum DSM 24677: 108 reactions and 16 genes.
The model file names no subsystems; reactions are grouped by the subsystem or pathway that their identifiers have in BiGG, VMH, KEGG or MetaCyc, so a group may be only a fragment of its pathway.

- 2-Acyl-sn-glycero-3-phosphoethanolamine (n-C14:0) + ATP + Tetradecanoate (n-C14:0) => AMP + Phosphatidylethanolamine (ditetradecanoyl, n-C14:0) + Diphosphate in the cytosol. 2-acyl-glycerophospho-ethanolamine acyltransferase (n-C14:0), no gene assigned.
- Dodecanoyl-ACP (n-C12:0ACP) + H+ + Phosphate => Acyl carrier protein + Dodecanoly-phosphate (n-C12:0) in the cytosol. Acyl-(acyl carrier protein):phosphate acyltransferase (C12:0), encoded by plsX and DSM117340_RS08120.
- Dodecanoly-phosphate (n-C12:0) + Glycerol 3-phosphate => 1-dodecanoyl-sn-glycerol 3-phosphate + H+ + Phosphate in the cytosol. Acyl-phosphate:glycerol-3-phosphate acyltransferase (C12:0), encoded by plsY.
- 1-dodecanoyl-sn-glycerol 3-phosphate + Dodecanoyl-ACP (n-C12:0ACP) => Acyl carrier protein + 1,2-didodecanoyl-sn-glycerol 3-phosphate in the cytosol. 1-tetradecanoyl-sn-glycerol 3-phosphate O-acyltransferase (n-C12:0) (EC 2.3.1.51), encoded by WP_089888159.1.
- CTP + H+ + 1,2-didodecanoyl-sn-glycerol 3-phosphate => CDP-1,2-didodecanoylglycerol + Diphosphate in the cytosol. CDP-diacylglycerol synthetase (n-C12:0) (EC 2.7.7.41), encoded by DSM117340_RS07710.
- CDP-1,2-didodecanoylglycerol + Glycerol 3-phosphate => CMP + H+ + Phosphatidylglycerophosphate (didodecanoyl, n-C12:0) in the cytosol. Phosphatidylglycerol synthase (n-C12:0) (EC 2.7.8.5), encoded by pgsA.
- H2O + Phosphatidylglycerophosphate (didodecanoyl, n-C12:0) => Phosphatidylglycerol (didodecanoyl, n-C12:0) + Phosphate in the cytosol. Phosphatidylglycerol phosphate phosphatase (n-C14:0) (EC 3.1.3.27), encoded by DSM117340_RS06970.
- CDP-1,2-didodecanoylglycerol + L-Serine => CMP + H+ + Phosphatidylserine (didodecanoyl, n-C12:0) in the cytosol. Phosphatidylserine syntase (n-C12:0) (EC 2.7.8.8), no gene assigned.
- H+ + Phosphatidylserine (didodecanoyl, n-C12:0) => CO2 + Phosphatidylethanolamine (didodecanoyl, n-C12:0) in the cytosol. Phosphatidylserine decarboxylase (n-C12:0) (EC 4.1.1.65), no gene assigned.
- H+ + Myristoyl-ACP (n-C14:0ACP) + Phosphate => Acyl carrier protein + Tetradecanoyl-phosphate (n-C14:0) in the cytosol. Acyl-(acyl carrier protein):phosphate acyltransferase (C14:0), encoded by plsX and DSM117340_RS08120.
- Glycerol 3-phosphate + Tetradecanoyl-phosphate (n-C14:0) => 1-tetradecanoyl-sn-glycerol 3-phosphate + H+ + Phosphate in the cytosol. Acyl-phosphate:glycerol-3-phosphate acyltransferase (C14:0), encoded by plsY.
- 1-tetradecanoyl-sn-glycerol 3-phosphate + Myristoyl-ACP (n-C14:0ACP) => Acyl carrier protein + 1,2-ditetradecanoyl-sn-glycerol 3-phosphate in the cytosol. 1-tetradecanoyl-sn-glycerol 3-phosphate O-acyltransferase (n-C14:0) (EC 2.3.1.51), encoded by WP_089888159.1.
- CTP + H+ + 1,2-ditetradecanoyl-sn-glycerol 3-phosphate => CDP-1,2-ditetradecanoylglycerol + Diphosphate in the cytosol. CDP-diacylglycerol synthetase (n-C14:0) (EC 2.7.7.41), encoded by DSM117340_RS07710.
- CDP-1,2-ditetradecanoylglycerol + Glycerol 3-phosphate => CMP + H+ + Phosphatidylglycerophosphate (ditetradecanoyl, n-C14:0) in the cytosol. Phosphatidylglycerol synthase (n-C14:0), encoded by pgsA.
- H2O + Phosphatidylglycerophosphate (ditetradecanoyl, n-C14:0) => Phosphatidylglycerol (ditetradecanoyl, n-C14:0) + Phosphate in the cytosol. Phosphatidylglycerol phosphate phosphatase (n-C14:0), no gene assigned.
- H+ + Phosphate + Cis-tetradec-7-enoyl-[acyl-carrier protein] (n-C14:1) => Acyl carrier protein + Tetradecanoyl-phosphate (n-C14:1) in the cytosol. Acyl-(acyl carrier protein):phosphate acyltransferase (C14:1), encoded by plsX and DSM117340_RS08120.
- Glycerol 3-phosphate + Tetradecanoyl-phosphate (n-C14:1) => 1-tetradec-7-enoyl-sn-glycerol 3-phosphate + H+ + Phosphate in the cytosol. Acyl-phosphate:glycerol-3-phosphate acyltransferase (C14:1), encoded by plsY.
- 1-tetradec-7-enoyl-sn-glycerol 3-phosphate + Cis-tetradec-7-enoyl-[acyl-carrier protein] (n-C14:1) => Acyl carrier protein + 1,2-ditetradec-7-enoyl-sn-glycerol 3-phosphate in the cytosol. 1-tetradec-7-enoyl-sn-glycerol 3-phosphate O-acyltransferase (n-C14:1) (EC 2.3.1.51), encoded by WP_089888159.1.
- CTP + H+ + 1,2-ditetradec-7-enoyl-sn-glycerol 3-phosphate => CDP-1,2-ditetradec-7-enoylglycerol + Diphosphate in the cytosol. CDP-diacylglycerol synthetase (n-C14:1) (EC 2.7.7.41), encoded by DSM117340_RS07710.
- CDP-1,2-ditetradec-7-enoylglycerol + Glycerol 3-phosphate => CMP + H+ + Phosphatidylglycerophosphate (ditetradec-7-enoyl, n-C14:1) in the cytosol. Phosphatidylglycerol synthase (n-C14:1), encoded by pgsA.
- H2O + Phosphatidylglycerophosphate (ditetradec-7-enoyl, n-C14:1) => Phosphatidylglycerol (ditetradec-7-enoyl, n-C14:1) + Phosphate in the cytosol. Phosphatidylglycerol phosphate phosphatase (n-C14:1), no gene assigned.
- CDP-1,2-ditetradec-7-enoylglycerol + L-Serine => CMP + H+ + Phosphatidylserine (ditetradec-7-enoyl, n-C14:1) in the cytosol. Phosphatidylserine syntase (n-C14:1), no gene assigned.
- H+ + Phosphatidylserine (ditetradec-7-enoyl, n-C14:1) => CO2 + Phosphatidylethanolamine (ditetradec-7-enoyl, n-C14:1) in the cytosol. Phosphatidylserine decarboxylase (n-C14:1), no gene assigned.
- H+ + Palmitoyl-ACP (n-C16:0ACP) + Phosphate => Acyl carrier protein + Hexadecanoyl-phosphate (n-C16:0) in the cytosol. Acyl-(acyl carrier protein):phosphate acyltransferase (C16:0), encoded by plsX and DSM117340_RS08120.
- Glycerol 3-phosphate + Hexadecanoyl-phosphate (n-C16:0) => 1-hexadecanoyl-sn-glycerol 3-phosphate + H+ + Phosphate in the cytosol. Acyl-phosphate:glycerol-3-phosphate acyltransferase (C16:0), encoded by plsY.
- 1-hexadecanoyl-sn-glycerol 3-phosphate + Palmitoyl-ACP (n-C16:0ACP) => Acyl carrier protein + 1,2-dihexadecanoyl-sn-glycerol 3-phosphate in the cytosol. 1-hexadecanoyl-sn-glycerol 3-phosphate O-acyltransferase (n-C16:0) (EC 2.3.1.51), encoded by DSM117340_RS02950 or WP_089888159.1.
- CTP + H+ + 1,2-dihexadecanoyl-sn-glycerol 3-phosphate => CDP-1,2-dihexadecanoylglycerol + Diphosphate in the cytosol. CDP-diacylglycerol synthetase (n-C16:0) (EC 2.7.7.41), encoded by DSM117340_RS07710.
- CDP-1,2-dihexadecanoylglycerol + Glycerol 3-phosphate => CMP + H+ + Phosphatidylglycerophosphate (dihexadecanoyl, n-C16:0) in the cytosol. Phosphatidylglycerol synthase (n-C16:0) (EC 2.7.8.5), encoded by pgsA.
- H2O + Phosphatidylglycerophosphate (dihexadecanoyl, n-C16:0) => Phosphatidylglycerol (dihexadecanoyl, n-C16:0) + Phosphate in the cytosol. Phosphatidylglycerol phosphate phosphatase (n-C16:0) (EC 3.1.3.27), encoded by DSM117340_RS06970.
- CDP-1,2-dihexadecanoylglycerol + L-Serine => CMP + H+ + Phosphatidylserine (dihexadecanoyl, n-C16:0) in the cytosol. Phosphatidylserine syntase (n-C16:0) (EC 2.7.8.8), encoded by WP_089892962.1.
- H+ + Phosphatidylserine (dihexadecanoyl, n-C16:0) => CO2 + Phosphatidylethanolamine (dihexadecanoyl, n-C16:0) in the cytosol. Phosphatidylserine decarboxylase (n-C16:0) (EC 4.1.1.65), encoded by WP_089892958.1.
- H+ + Cis-hexadec-9-enoyl-[acyl-carrier protein] (n-C16:1) + Phosphate => Acyl carrier protein + Hexadecanoyl-phosphate (n-C16:1) in the cytosol. Acyl-(acyl carrier protein):phosphate acyltransferase (C16:1), encoded by plsX and DSM117340_RS08120.
- Glycerol 3-phosphate + Hexadecanoyl-phosphate (n-C16:1) => 1-hexadec-9-enoyl-sn-glycerol 3-phosphate + H+ + Phosphate in the cytosol. Acyl-phosphate:glycerol-3-phosphate acyltransferase (C16:1), encoded by plsY.
- 1-hexadec-9-enoyl-sn-glycerol 3-phosphate + Cis-hexadec-9-enoyl-[acyl-carrier protein] (n-C16:1) => Acyl carrier protein + 1,2-dihexadec-9-enoyl-sn-glycerol 3-phosphate in the cytosol. 1-hexadec-7-enoyl-sn-glycerol 3-phosphate O-acyltransferase (n-C16:1) (EC 2.3.1.51), encoded by WP_089888159.1.
- CTP + H+ + 1,2-dihexadec-9-enoyl-sn-glycerol 3-phosphate => CDP-1,2-dihexadec-9-enoylglycerol + Diphosphate in the cytosol. CDP-diacylglycerol synthetase (n-C16:1) (EC 2.7.7.41), encoded by DSM117340_RS07710.
- CDP-1,2-dihexadec-9-enoylglycerol + Glycerol 3-phosphate => CMP + H+ + Phosphatidylglycerophosphate (dihexadec-9-enoyl, n-C16:1) in the cytosol. Phosphatidylglycerol synthase (n-C16:1) (EC 2.7.8.5), encoded by pgsA.
- H2O + Phosphatidylglycerophosphate (dihexadec-9-enoyl, n-C16:1) => Phosphatidylglycerol (dihexadec-9-enoyl, n-C16:1) + Phosphate in the cytosol. Phosphatidylglycerol phosphate phosphatase (n-C16:1) (EC 3.1.3.27), encoded by DSM117340_RS06970.
- H+ + Octadecanoyl-ACP (n-C18:0ACP) + Phosphate => Acyl carrier protein + Octadecanoyl-phosphate (n-C18:0) in the cytosol. Acyl-(acyl carrier protein):phosphate acyltransferase (C18:0), encoded by plsX and DSM117340_RS08120.
- Glycerol 3-phosphate + Octadecanoyl-phosphate (n-C18:0) => 1-octadecanoyl-sn-glycerol 3-phosphate + H+ + Phosphate in the cytosol. Acyl-phosphate:glycerol-3-phosphate acyltransferase (C18:0), encoded by plsY.
- 1-octadecanoyl-sn-glycerol 3-phosphate + Octadecanoyl-ACP (n-C18:0ACP) => Acyl carrier protein + 1,2-dioctadecanoyl-sn-glycerol 3-phosphate in the cytosol. 1-octadecanoyl-sn-glycerol 3-phosphate O-acyltransferase (n-C18:0) (EC 2.3.1.51), encoded by WP_089888159.1.
- CTP + H+ + 1,2-dioctadecanoyl-sn-glycerol 3-phosphate => CDP-1,2-dioctadecanoylglycerol + Diphosphate in the cytosol. CDP-diacylglycerol synthetase (n-C18:0) (EC 2.7.7.41), encoded by DSM117340_RS07710.
- CDP-1,2-dioctadecanoylglycerol + Glycerol 3-phosphate => CMP + H+ + Phosphatidylglycerophosphate (dioctadecanoyl, n-C18:0) in the cytosol. Phosphatidylglycerol synthase (n-C18:0) (EC 2.7.8.5), encoded by pgsA.
- H2O + Phosphatidylglycerophosphate (dioctadecanoyl, n-C18:0) => Phosphatidylglycerol (dioctadecanoyl, n-C18:0) + Phosphate in the cytosol. Phosphatidylglycerol phosphate phosphatase (n-C18:0) (EC 3.1.3.27), encoded by DSM117340_RS06970.
- CDP-1,2-dioctadecanoylglycerol + L-Serine => CMP + H+ + Phosphatidylserine (dioctadecanoyl, n-C18:0) in the cytosol. Phosphatidylserine syntase (n-C18:0) (EC 2.7.8.8), encoded by WP_089892962.1.
- H+ + Phosphatidylserine (dioctadecanoyl, n-C18:0) => CO2 + Phosphatidylethanolamine (dioctadecanoyl, n-C18:0) in the cytosol. Phosphatidylserine decarboxylase (n-C18:0) (EC 4.1.1.65), encoded by WP_089892958.1.
- H+ + Cis-octadec-11-enoyl-[acyl-carrier protein] (n-C18:1) + Phosphate => Acyl carrier protein + Octadecanoyl-phosphate (n-C18:1) in the cytosol. Acyl-(acyl carrier protein):phosphate acyltransferase (C18:1), encoded by plsX and DSM117340_RS08120.
- Glycerol 3-phosphate + Octadecanoyl-phosphate (n-C18:1) => 1-octadec-11-enoyl-sn-glycerol 3-phosphate + H+ + Phosphate in the cytosol. Acyl-phosphate:glycerol-3-phosphate acyltransferase (C18:1), encoded by plsY.
- 1-octadec-11-enoyl-sn-glycerol 3-phosphate + Cis-octadec-11-enoyl-[acyl-carrier protein] (n-C18:1) => Acyl carrier protein + 1,2-dioctadec-11-enoyl-sn-glycerol 3-phosphate in the cytosol. 1-octadec-7-enoyl-sn-glycerol 3-phosphate O-acyltransferase (n-C18:1) (EC 2.3.1.51), encoded by WP_089888159.1.
- CTP + H+ + 1,2-dioctadec-11-enoyl-sn-glycerol 3-phosphate => CDP-1,2-dioctadec-11-enoylglycerol + Diphosphate in the cytosol. CDP-diacylglycerol synthetase (n-C18:1) (EC 2.7.7.41), encoded by DSM117340_RS07710.
- CDP-1,2-dioctadec-11-enoylglycerol + Glycerol 3-phosphate => CMP + H+ + Phosphatidylglycerophosphate (dioctadec-11-enoyl, n-C18:1) in the cytosol. Phosphatidylglycerol synthase (n-C18:1) (EC 2.7.8.5), encoded by pgsA.
- H2O + Phosphatidylglycerophosphate (dioctadec-11-enoyl, n-C18:1) => Phosphatidylglycerol (dioctadec-11-enoyl, n-C18:1) + Phosphate in the cytosol. Phosphatidylglycerol phosphate phosphatase (n-C18:1) (EC 3.1.3.27), encoded by DSM117340_RS06970.
- Glycerophosphoglycerol + H2O => Glycerol + Glycerol 3-phosphate + H+ in the cytosol. Glycerophosphodiester phosphodiesterase (Glycerophosphoglycerol) (EC 3.1.4.46), encoded by DSM117340_RS01155.
- Dodecanoyl-ACP (n-C12:0ACP) + Glycerol 3-phosphate => 1-dodecanoyl-sn-glycerol 3-phosphate + Acyl carrier protein in the cytosol. Glycerol-3-phosphate acyltransferase (C12:0) (EC 2.3.1.15), encoded by DSM117340_RS03115.
- Glycerol 3-phosphate + Myristoyl-ACP (n-C14:0ACP) => 1-tetradecanoyl-sn-glycerol 3-phosphate + Acyl carrier protein in the cytosol. Glycerol-3-phosphate acyltransferase (C14:0) (EC 2.3.1.15), encoded by DSM117340_RS03115.
- Glycerol 3-phosphate + Cis-tetradec-7-enoyl-[acyl-carrier protein] (n-C14:1) => 1-tetradec-7-enoyl-sn-glycerol 3-phosphate + Acyl carrier protein in the cytosol. Glycerol-3-phosphate acyltransferase (C14:1) (EC 2.3.1.15), encoded by DSM117340_RS03115.
- Glycerol 3-phosphate + Palmitoyl-ACP (n-C16:0ACP) => 1-hexadecanoyl-sn-glycerol 3-phosphate + Acyl carrier protein in the cytosol. Glycerol-3-phosphate acyltransferase (C16:0) (EC 2.3.1.15), encoded by DSM117340_RS03115.
- Glycerol 3-phosphate + Cis-hexadec-9-enoyl-[acyl-carrier protein] (n-C16:1) => 1-hexadec-9-enoyl-sn-glycerol 3-phosphate + Acyl carrier protein in the cytosol. Glycerol-3-phosphate acyltransferase (C16:1) (EC 2.3.1.15), encoded by DSM117340_RS03115.
- Glycerol 3-phosphate + Octadecanoyl-ACP (n-C18:0ACP) => 1-octadecanoyl-sn-glycerol 3-phosphate + Acyl carrier protein in the cytosol. Glycerol-3-phosphate acyltransferase (C18:0) (EC 2.3.1.15), encoded by DSM117340_RS03115.
- Glycerol 3-phosphate + Cis-octadec-11-enoyl-[acyl-carrier protein] (n-C18:1) => 1-octadec-11-enoyl-sn-glycerol 3-phosphate + Acyl carrier protein in the cytosol. Glycerol-3-phosphate acyltransferase (C18:1) (EC 2.3.1.15), encoded by DSM117340_RS03115.
- Glycerol 3-phosphate + NAD+ <=> Dihydroxyacetone phosphate + H+ + NADH in the cytosol. Glycerol-3-phosphate dehydrogenase (NAD) (EC 1.1.1.94), encoded by DSM117340_RS00735 or WP_089893390.1.
- 2-Acyl-sn-glycero-3-phosphoethanolamine (n-C12:0) + H2O => Dodecanoate (n-C12:0) + Sn-Glycero-3-phosphoethanolamine + H+ in the cytosol. Lysophospholipase L2 (2-acylglycerophosphoethanolamine, n-C12:0), encoded by DSM117340_RS09865.
- 2-Acyl-sn-glycero-3-phosphoethanolamine (n-C12:0) + ATP + Dodecanoate (n-C12:0) => AMP + Phosphatidylethanolamine (didodecanoyl, n-C12:0) + Diphosphate in the cytosol. 2-acyl-glycerophospho-ethanolamine acyltransferase (n-C12:0), no gene assigned.
- Sn-Glycero-3-phosphoethanolamine + H2O => Ethanolamine + Glycerol 3-phosphate + H+ in the cytosol. Glycerophosphodiester phosphodiesterase (Glycerophosphoethanolamine) (EC 3.1.4.46), encoded by DSM117340_RS01155.
- 2-Acyl-sn-glycero-3-phosphoethanolamine (n-C14:1) + H2O => Sn-Glycero-3-phosphoethanolamine + H+ + Tetradecenoate (n-C14:1) in the cytosol. Lysophospholipase L2 (2-acylglycerophosphoethanolamine, n-C14:1), encoded by DSM117340_RS09865.
- 2-Acyl-sn-glycero-3-phosphoethanolamine (n-C14:1) + ATP + Tetradecenoate (n-C14:1) => AMP + Phosphatidylethanolamine (ditetradec-7-enoyl, n-C14:1) + Diphosphate in the cytosol. 2-acyl-glycerophospho-ethanolamine acyltransferase (n-C14:1), no gene assigned.
- 2-Acyl-sn-glycero-3-phosphoethanolamine (n-C16:0) + H2O => Sn-Glycero-3-phosphoethanolamine + H+ + Hexadecanoate (n-C16:0) in the cytosol. Lysophospholipase L2 (2-acylglycerophosphoethanolamine, n-C16:0) (EC 3.1.1.5), encoded by DSM117340_RS09865.
- 2-Acyl-sn-glycero-3-phosphoethanolamine (n-C18:0) + H2O => Sn-Glycero-3-phosphoethanolamine + H+ + Octadecanoate (n-C18:0) in the cytosol. Lysophospholipase L2 (2-acylglycerophosphoethanolamine, n-C18:0) (EC 3.1.1.5), encoded by DSM117340_RS09865.
- H2O + Phosphatidylglycerophosphate (didodecanoyl, n-C12:0) => Phosphatidylglycerol (didodecanoyl, n-C12:0) + Phosphate in the periplasm. Phosphatidylglycerol phosphate phosphatase (periplasm, n-C14:0) (EC 3.1.3.27), encoded by DSM117340_RS06970.
- H2O + Phosphatidylglycerol (didodecanoyl, n-C12:0) => 1-Acyl-sn-glycero-3-phosphoglycerol (n-C12:0) + Dodecanoate (n-C12:0) + H+ in the periplasm. Phospholipase A2 (phosphatidylglycerol, n-C12:0) (periplasm), no gene assigned.
- 1-Acyl-sn-glycero-3-phosphoglycerol (n-C12:0) + H2O => Dodecanoate (n-C12:0) + Glycerophosphoglycerol + H+ in the periplasm. Lysophospholipase L1 (2-acylglycerophosphoglycerol, n-C12:0) (periplasm), encoded by DSM117340_RS10205.
- H2O + Phosphatidylglycerophosphate (ditetradecanoyl, n-C14:0) => Phosphatidylglycerol (ditetradecanoyl, n-C14:0) + Phosphate in the periplasm. Phosphatidylglycerol phosphate phosphatase (periplasm, n-C14:0), no gene assigned.
- H2O + Phosphatidylglycerol (ditetradecanoyl, n-C14:0) => 1-Acyl-sn-glycero-3-phosphoglycerol (n-C14:0) + H+ + Tetradecanoate (n-C14:0) in the periplasm. Phospholipase A2 (phosphatidylglycerol, n-C14:0) (periplasm), no gene assigned.
- 1-Acyl-sn-glycero-3-phosphoglycerol (n-C14:0) + H2O => Glycerophosphoglycerol + H+ + Tetradecanoate (n-C14:0) in the periplasm. Lysophospholipase L1 (2-acylglycerophosphoglycerol, n-C14:0) (periplasm), encoded by DSM117340_RS10205.
- H2O + Phosphatidylglycerophosphate (ditetradec-7-enoyl, n-C14:1) => Phosphatidylglycerol (ditetradec-7-enoyl, n-C14:1) + Phosphate in the periplasm. Phosphatidylglycerol phosphate phosphatase (periplasm, n-C14:1), no gene assigned.
- H2O + Phosphatidylglycerol (ditetradec-7-enoyl, n-C14:1) => 1-Acyl-sn-glycero-3-phosphoglycerol (n-C14:1) + H+ + Tetradecenoate (n-C14:1) in the periplasm. Phospholipase A2 (phosphatidylglycerol, n-C14:1) (periplasm), no gene assigned.
- 1-Acyl-sn-glycero-3-phosphoglycerol (n-C14:1) + H2O => Glycerophosphoglycerol + H+ + Tetradecenoate (n-C14:1) in the periplasm. Lysophospholipase L1 (2-acylglycerophosphoglycerol, n-C14:1) (periplasm), encoded by DSM117340_RS10205.
- H2O + Phosphatidylglycerophosphate (dihexadecanoyl, n-C16:0) => Phosphatidylglycerol (dihexadecanoyl, n-C16:0) + Phosphate in the periplasm. Phosphatidylglycerol phosphate phosphatase (periplasm, n-C16:0) (EC 3.1.3.27), encoded by DSM117340_RS06970.
- H2O + Phosphatidylglycerol (dihexadecanoyl, n-C16:0) => 1-Acyl-sn-glycero-3-phosphoglycerol (n-C16:0) + H+ + Hexadecanoate (n-C16:0) in the periplasm. Phospholipase A2 (phosphatidylglycerol, n-C16:0) (periplasm), no gene assigned.
- 1-Acyl-sn-glycero-3-phosphoglycerol (n-C16:0) + H2O => Glycerophosphoglycerol + H+ + Hexadecanoate (n-C16:0) in the periplasm. Lysophospholipase L1 (2-acylglycerophosphoglycerol, n-C16:0) (periplasm), encoded by DSM117340_RS10205.
- H2O + Phosphatidylglycerophosphate (dihexadec-9-enoyl, n-C16:1) => Phosphatidylglycerol (dihexadec-9-enoyl, n-C16:1) + Phosphate in the periplasm. Phosphatidylglycerol phosphate phosphatase (periplasm, n-C16:1) (EC 3.1.3.27), encoded by DSM117340_RS06970.
- H2O + Phosphatidylglycerol (dihexadec-9-enoyl, n-C16:1) => 1-Acyl-sn-glycero-3-phosphoglycerol (n-C16:1) + H+ + Hexadecenoate (n-C16:1) in the periplasm. Phospholipase A2 (phosphatidylglycerol, n-C16:1) (periplasm), no gene assigned.
- 1-Acyl-sn-glycero-3-phosphoglycerol (n-C16:1) + H2O => Glycerophosphoglycerol + H+ + Hexadecenoate (n-C16:1) in the periplasm. Lysophospholipase L1 (2-acylglycerophosphoglycerol, n-C16:1) (periplasm), encoded by DSM117340_RS10205.
- H2O + Phosphatidylglycerophosphate (dioctadecanoyl, n-C18:0) => Phosphatidylglycerol (dioctadecanoyl, n-C18:0) + Phosphate in the periplasm. Phosphatidylglycerol phosphate phosphatase (periplasm, n-C18:0) (EC 3.1.3.27), encoded by DSM117340_RS06970.
- H2O + Phosphatidylglycerol (dioctadecanoyl, n-C18:0) => 1-Acyl-sn-glycero-3-phosphoglycerol (n-C18:0) + H+ + Octadecanoate (n-C18:0) in the periplasm. Phospholipase A2 (phosphatidylglycerol, n-C18:0) (periplasm), no gene assigned.
- 1-Acyl-sn-glycero-3-phosphoglycerol (n-C18:0) + H2O => Glycerophosphoglycerol + H+ + Octadecanoate (n-C18:0) in the periplasm. Lysophospholipase L1 (2-acylglycerophosphoglycerol, n-C18:0) (periplasm), encoded by DSM117340_RS10205.
- H2O + Phosphatidylglycerophosphate (dioctadec-11-enoyl, n-C18:1) => Phosphatidylglycerol (dioctadec-11-enoyl, n-C18:1) + Phosphate in the periplasm. Phosphatidylglycerol phosphate phosphatase (periplasm, n-C18:1) (EC 3.1.3.27), encoded by DSM117340_RS06970.
- H2O + Phosphatidylglycerol (dioctadec-11-enoyl, n-C18:1) => 1-Acyl-sn-glycero-3-phosphoglycerol (n-C18:1) + H+ + Octadecenoate (n-C18:1) in the periplasm. Phospholipase A2 (phosphatidylglycerol, n-C18:1) (periplasm), no gene assigned.
- 1-Acyl-sn-glycero-3-phosphoglycerol (n-C18:1) + H2O => Glycerophosphoglycerol + H+ + Octadecenoate (n-C18:1) in the periplasm. Lysophospholipase L1 (2-acylglycerophosphoglycerol, n-C18:1) (periplasm), encoded by DSM117340_RS10205.
- H2O + Phosphatidylethanolamine (didodecanoyl, n-C12:0) => 2-Acyl-sn-glycero-3-phosphoethanolamine (n-C12:0) + Dodecanoate (n-C12:0) + H+ in the periplasm. Phospholipase A1 (phosphatidylethanolamine, n-C12:0) (periplasm), no gene assigned.
- H2O + Phosphatidylethanolamine (ditetradecanoyl, n-C14:0) => 2-Acyl-sn-glycero-3-phosphoethanolamine (n-C14:0) + H+ + Tetradecanoate (n-C14:0) in the periplasm. Phospholipase A1 (phosphatidylethanolamine, n-C14:0) (periplasm), no gene assigned.
- H2O + Phosphatidylethanolamine (ditetradec-7-enoyl, n-C14:1) => 2-Acyl-sn-glycero-3-phosphoethanolamine (n-C14:1) + H+ + Tetradecenoate (n-C14:1) in the periplasm. Phospholipase A1 (phosphatidylethanolamine, n-C14:1) (periplasm), no gene assigned.
- H2O + Phosphatidylethanolamine (dihexadecanoyl, n-C16:0) => 2-Acyl-sn-glycero-3-phosphoethanolamine (n-C16:0) + H+ + Hexadecanoate (n-C16:0) in the periplasm. Phospholipase A1 (phosphatidylethanolamine, n-C16:0) (periplasm) (EC 3.1.1.32), no gene assigned.
- H2O + Phosphatidylethanolamine (dioctadecanoyl, n-C18:0) => 2-Acyl-sn-glycero-3-phosphoethanolamine (n-C18:0) + H+ + Octadecanoate (n-C18:0) in the periplasm. Phospholipase A1 (phosphatidylethanolamine, n-C18:0) (periplasm) (EC 3.1.1.32), no gene assigned.
- H2O + 1,2-didodecanoyl-sn-glycerol 3-phosphate => 1-dodecanoyl-sn-glycerol 3-phosphate + Dodecanoate (n-C12:0) + H+ in the periplasm. Phospholipase A2 (phosphatidate, n-C12:0) (periplasm) (EC 3.1.1.4), no gene assigned.
- 1-dodecanoyl-sn-glycerol 3-phosphate + H2O => Dodecanoate (n-C12:0) + Glycerol 3-phosphate + H+ in the periplasm. Lysophospholipase L1 (2-acylglycerophosphotidate, n-C12:0) (periplasm) (EC 3.1.1.5), encoded by DSM117340_RS10205.
- H2O + 1,2-ditetradecanoyl-sn-glycerol 3-phosphate => 1-tetradecanoyl-sn-glycerol 3-phosphate + H+ + Tetradecanoate (n-C14:0) in the periplasm. Phospholipase A2 (phosphatidate, n-C14:0) (periplasm) (EC 3.1.1.4), no gene assigned.
- 1-tetradecanoyl-sn-glycerol 3-phosphate + H2O => Glycerol 3-phosphate + H+ + Tetradecanoate (n-C14:0) in the periplasm. Lysophospholipase L1 (2-acylglycerophosphotidate, n-C14:0) (periplasm) (EC 3.1.1.5), encoded by DSM117340_RS10205.
- H2O + 1,2-ditetradec-7-enoyl-sn-glycerol 3-phosphate => 1-tetradec-7-enoyl-sn-glycerol 3-phosphate + H+ + Tetradecenoate (n-C14:1) in the periplasm. Phospholipase A2 (phosphatidate, n-C14:1) (periplasm) (EC 3.1.1.4), no gene assigned.
- 1-tetradec-7-enoyl-sn-glycerol 3-phosphate + H2O => Glycerol 3-phosphate + H+ + Tetradecenoate (n-C14:1) in the periplasm. Lysophospholipase L1 (2-acylglycerophosphotidate, n-C14:1) (periplasm) (EC 3.1.1.5), encoded by DSM117340_RS10205.
- H2O + 1,2-dihexadecanoyl-sn-glycerol 3-phosphate => 1-hexadecanoyl-sn-glycerol 3-phosphate + H+ + Hexadecanoate (n-C16:0) in the periplasm. Phospholipase A2 (phosphatidate, n-C16:0) (periplasm) (EC 3.1.1.4), no gene assigned.
- 1-hexadecanoyl-sn-glycerol 3-phosphate + H2O => Glycerol 3-phosphate + H+ + Hexadecanoate (n-C16:0) in the periplasm. Lysophospholipase L1 (2-acylglycerophosphotidate, n-C16:0) (periplasm) (EC 3.1.1.5), encoded by DSM117340_RS10205.
- H2O + 1,2-dihexadec-9-enoyl-sn-glycerol 3-phosphate => 1-hexadec-9-enoyl-sn-glycerol 3-phosphate + H+ + Hexadecenoate (n-C16:1) in the periplasm. Phospholipase A2 (phosphatidate, n-C16:1) (periplasm), no gene assigned.
- 1-hexadec-9-enoyl-sn-glycerol 3-phosphate + H2O => Glycerol 3-phosphate + H+ + Hexadecenoate (n-C16:1) in the periplasm. Lysophospholipase L1 (2-acylglycerophosphotidate, n-C16:1) (periplasm), encoded by DSM117340_RS10205.
- H2O + 1,2-dioctadecanoyl-sn-glycerol 3-phosphate => 1-octadecanoyl-sn-glycerol 3-phosphate + H+ + Octadecanoate (n-C18:0) in the periplasm. Phospholipase A2 (phosphatidate, n-C18:0) (periplasm) (EC 3.1.1.4), no gene assigned.
- 1-octadecanoyl-sn-glycerol 3-phosphate + H2O => Glycerol 3-phosphate + H+ + Octadecanoate (n-C18:0) in the periplasm. Lysophospholipase L1 (2-acylglycerophosphotidate, n-C18:0) (periplasm) (EC 3.1.1.5), encoded by DSM117340_RS10205.
- H2O + 1,2-dioctadec-11-enoyl-sn-glycerol 3-phosphate => 1-octadec-11-enoyl-sn-glycerol 3-phosphate + H+ + Octadecenoate (n-C18:1) in the periplasm. Phospholipase A2 (phosphatidate, n-C18:1) (periplasm), no gene assigned.
- 1-octadec-11-enoyl-sn-glycerol 3-phosphate + H2O => Glycerol 3-phosphate + H+ + Octadecenoate (n-C18:1) in the periplasm. Lysophospholipase L1 (2-acylglycerophosphotidate, n-C18:1) (periplasm), encoded by DSM117340_RS10205.
- 5 H+ + 3 NADH + Sulfite => 3 H2O + Hydrogen sulfide + 3 NAD+ in the cytosol. Sulfite reductase, no gene assigned.

Subsystem: Glycerophospholipid metabolism